Organism: Penicillium nalgiovense. Proteins placed by automatic annotation (unreviewed entries).

Sub-pathway: L-alanine and anthranilate from L-kynurenine
Step 1 of 1: kynureninase (EC 3.7.1.3). Genes: BNA5 (PENNAL_c0039G09804, A0A1V6Y2P6), BNA5 (PENNAL_c0018G06195, A0A1V6YK84)
  L-kynurenine + H2O = anthranilate + L-alanine + H(+) [RHEA:16813]
  3-hydroxy-L-kynurenine + H2O = 3-hydroxyanthranilate + L-alanine + H(+) [RHEA:25143]

Pathway: L-kynurenine degradation (amino-acid degradation) in Penicillium nalgiovense.
